Organism: Zea mays CML322
Source: MaizeGDB_E2P2_CML322 E2P2 pathway table (computationally predicted pathway/genome database)

Steps:
1. UDP-N-acetyl-α-D-glucosamine + a (3R)-3-hydroxytetradecanoyl-[acp] => UDP-3-O-[(3R)-3-hydroxymyristoyl]-N-acetyl-α-D-glucosamine + a soluble [acyl-carrier protein] (EC 2.3.1.129)
   enzyme: acyl-[acyl-carrier-protein]--UDP-N-acetylglucosamine O-acyltransferase, encoded by Zm00025ab375560
2. UDP-3-O-[(3R)-3-hydroxymyristoyl]-N-acetyl-α-D-glucosamine + H2O => UDP-3-O-[(3R)-3-hydroxymyristoyl]-α-D-glucosamine + acetate (EC 3.5.1.108)
   enzyme: UDP-3-O-acyl-N-acetylglucosamine deacetylase, encoded by Zm00025ab009860
3. a (3R)-3-hydroxytetradecanoyl-[acp] + UDP-3-O-[(3R)-3-hydroxymyristoyl]-α-D-glucosamine => UDP-2-N,3-O-bis[(3R)-3-hydroxytetradecanoyl]-α-D-glucosamine + a soluble [acyl-carrier protein] + H+ (EC 2.3.1.191)
   enzyme: UDP-3-O-(3-hydroxymyristoyl)glucosamine N-acyltransferase, encoded by Zm00025ab317890
4. H2O + UDP-2-N,3-O-bis[(3R)-3-hydroxytetradecanoyl]-α-D-glucosamine => 2 H+ + lipid X (E. coli) + UMP (EC 3.6.1.54)
   no enzyme is linked to this step in the database
5. lipid X (E. coli) + UDP-2-N,3-O-bis[(3R)-3-hydroxytetradecanoyl]-α-D-glucosamine => lipid A disaccharide (E. coli) + UDP + H+ (EC 2.4.1.182)
   enzyme: lipid-A-disaccharide synthase, encoded by Zm00025ab159140
6. lipid A disaccharide (E. coli) + ATP => lipid IVA (E. coli) + ADP + H+ (EC 2.7.1.130)
   enzyme: tetraacyldisaccharide 4'-kinase, encoded by Zm00025ab032400

Genes (5): Zm00025ab375560, Zm00025ab009860, Zm00025ab317890, Zm00025ab159140, Zm00025ab032400

Pathway name: lipid IVA biosynthesis

Identifier: NAGLIPASYN-PWY
Synonyms: lipid-A-precursor biosynthesis (E. coli)
Pathway class: Lipid IVA Biosynthesis
Linked pathways: UDP-N-acetyl-α-D-glucosamine -> UDP-N-acetyl-D-glucosamine biosynthesis I; lipid IVA (E. coli) -> Kdo transfer to lipid IVA I; a (3R)-3-hydroxytetradecanoyl-[acp] -> palmitate biosynthesis II (bacteria and plants)
Evidence in the reference record: experimental

Summary (from the reference record of this pathway):
Lipid A is a major cell envelop component of Gram-negative bacteria. There is no evidence of existence of lipid A in plants. However many gene homologous of the pathway have been identified from the Arabidopsis genome. It suggests that plants may use a similar pathway in synthesizing structural-similar compounds.
